Dstyk
Organism: Mus musculus (translated from human by orthology)
Evidence: text mining, prediction, high-throughput screens or automatic expansion of pathway diagrams; not curated as such by hand
Identifier: Q6XUX1
Protein name: Dual serine/threonine and tyrosine protein kinase

Text-mined or predicted regulation:
1. Tp53 (Cellular tumor antigen p53) regulates transcription of Dstyk [PAZAR, DoRothEA confidence D; PMID 21394211]
2. Transcription factors without a cited paper, each regulates transcription of Dstyk: Atf1 [HOCOMOCO, ReMap, DoRothEA confidence C]; Creb3, E2f5, Hmbox1, Irf9, Sox6, Tcf7, Tead2, Thap11, Zbtb11, Znf24 [ReMap, DoRothEA confidence D]; Ctcf, E2f1, Ets1, Fos, Foxa1, Foxp1, Gata3, Hnf4a, Spi1, Stat1, Tfap2c [PAZAR, DoRothEA confidence D]; Egr1, Znf263 [ENCODE-proximal, PAZAR, DoRothEA confidence D]; Mitf [ARACNe-GTEx, PAZAR, DoRothEA confidence D]; Six5 [ENCODE-proximal]